One subsystem of EMBL GEMs Halomonas gudaonensis CGMCC 1 6133, a genome-scale metabolic model of Halomonas gudaonensis CGMCC 1 6133: 3 reactions and 3 genes.
The model file names no subsystems; reactions are grouped by the subsystem or pathway that their identifiers have in BiGG, VMH, KEGG or MetaCyc, so a group may be only a fragment of its pathway.

- 2 Glyoxylate + H+ → 2-Hydroxy-3-oxopropanoate + CO2 in the cytosol. Glyoxalate carboligase (EC 4.1.1.47), encoded by WP_089685766.1.
- Glyoxylate + H+ + Nicotinamide adenine dinucleotide - reduced → Glycolate + Nicotinamide adenine dinucleotide in the cytosol. Glycolate dehydrogenase (NAD) (EC 1.1.1.79), encoded by WP_089682428.1 or WP_089685835.1.
- Glyoxylate + H+ + Nicotinamide adenine dinucleotide phosphate - reduced → Glycolate + Nicotinamide adenine dinucleotide phosphate in the cytosol. Glycolate dehydrogenase (NADP) (EC 1.1.1.79), encoded by WP_089685835.1.

Genes: WP_089685766.1, WP_089682428.1, WP_089685835.1

Subsystem: Glyoxylate Metabolism